Menaquinone biosynthesis in Candidatus Electrothrix communis

Class: Quinol/quinone metabolism. Proteins placed by automatic annotation (unreviewed entries).

Member: aminodeoxyfutalosine synthase (EC 2.5.1.120). Genes: mqnE (VT98_11542, A0A444J5T7)
  3-[(1-carboxyvinyl)-oxy]benzoate + S-adenosyl-L-methionine + H2O = 6-amino-6-deoxyfutalosine + hydrogencarbonate + L-methionine + H(+) [RHEA:33075]
